Glycolysis / Gluconeogenesis - Pectobacterium carotovorum subsp. carotovorum PCC21
KEGG pathway pcc00010
Organism: Pectobacterium carotovorum subsp. carotovorum PCC21 (Prokaryotes > Bacteria > Enterobacteria > Pectobacterium)
The steps and any description are KEGG's general ones. This genome's genes are matched to them by orthology.
Class: Metabolism > Carbohydrate metabolism

Glycolysis (Embden-Meyerhof pathway), glucose => pyruvate (module M00001, complete in this genome):
Step 1: alpha-D-Glucose => alpha-D-Glucose 6-phosphate. ATP + alpha-D-Glucose <=> ADP + alpha-D-Glucose 6-phosphate (R01786, EC 2.7.1.2). Catalysed by glucokinase: PCC21_013110.
Step 2: alpha-D-Glucose 6-phosphate <=> D-Fructose 6-phosphate (R13199, EC 5.3.1.9). Catalysed by glucose-6-phosphate isomerase: PCC21_037570.
Step 3: D-Fructose 6-phosphate => D-Fructose 1,6-bisphosphate. ATP + D-Fructose 6-phosphate <=> ADP + D-Fructose 1,6-bisphosphate (R00756, EC 2.7.1.11). Catalysed by 6-phosphofructokinase 1: PCC21_020170, PCC21_040690.
Step 4: D-Fructose 1,6-bisphosphate <=> Glycerone phosphate + D-Glyceraldehyde 3-phosphate (R01068, EC 4.1.2.13). Catalysed by fructose-bisphosphate aldolase, class II: PCC21_003370, PCC21_003380, PCC21_036860.
Step 5: Glycerone phosphate <=> D-Glyceraldehyde 3-phosphate. D-Glyceraldehyde 3-phosphate <=> Glycerone phosphate (R01015, EC 5.3.1.1). Catalysed by triosephosphate isomerase (TIM): PCC21_040560, PCC21_007720.
Step 6: D-Glyceraldehyde 3-phosphate <=> 3-Phospho-D-glyceroyl phosphate. D-Glyceraldehyde 3-phosphate + Orthophosphate + NAD+ <=> 3-Phospho-D-glyceroyl phosphate + NADH + H+ (R01061, EC 1.2.1.12). Catalysed by glyceraldehyde 3-phosphate dehydrogenase (phosphorylating): PCC21_020260.
Step 7: 3-Phospho-D-glyceroyl phosphate <=> 3-Phospho-D-glycerate. ATP + 3-Phospho-D-glycerate <=> ADP + 3-Phospho-D-glyceroyl phosphate (R01512, EC 2.7.2.3). Catalysed by phosphoglycerate kinase: PCC21_036870.
Step 8: 3-Phospho-D-glycerate <=> 2-Phospho-D-glycerate. 2-Phospho-D-glycerate <=> 3-Phospho-D-glycerate (R01518, EC 5.4.2.11). Catalysed by 2,3-bisphosphoglycerate-dependent phosphoglycerate mutase: PCC21_012910; 2,3-bisphosphoglycerate-dependent phosphoglycerate mutase: PCC21_036700.
Step 9: 2-Phospho-D-glycerate <=> Phosphoenolpyruvate. 2-Phospho-D-glycerate <=> Phosphoenolpyruvate + H2O (R00658, EC 4.2.1.11). Catalysed by enolase 1/2/3: PCC21_033900.
Step 10: Phosphoenolpyruvate => Pyruvate. ATP + Pyruvate <=> ADP + Phosphoenolpyruvate (R00200, EC 2.7.1.40). Catalysed by pyruvate kinase: PCC21_018370, PCC21_025500.

Gluconeogenesis, oxaloacetate => fructose-6P (module M00003, complete in this genome):
Step 1: Oxaloacetate => Phosphoenolpyruvate. ATP + Oxaloacetate <=> ADP + Phosphoenolpyruvate + CO2 (R00341, EC 4.1.1.49). Catalysed by phosphoenolpyruvate carboxykinase (ATP): PCC21_038880.
Step 2: Phosphoenolpyruvate <=> 2-Phospho-D-glycerate. Reaction R00658 (PCC21_033900), as in step 9 of module M00001.
Step 3: 2-Phospho-D-glycerate <=> 3-Phospho-D-glycerate. Reaction R01518 (PCC21_012910, PCC21_036700), as in step 8 of module M00001.
Step 4: 3-Phospho-D-glycerate <=> 3-Phospho-D-glyceroyl phosphate. Reaction R01512 (PCC21_036870), as in step 7 of module M00001.
Step 5: 3-Phospho-D-glyceroyl phosphate <=> D-Glyceraldehyde 3-phosphate. Reaction R01061 (PCC21_020260), as in step 6 of module M00001.
Step 6: D-Glyceraldehyde 3-phosphate <=> Glycerone phosphate. Reaction R01015 (PCC21_040560, PCC21_007720), as in step 5 of module M00001.
Step 7: Glycerone phosphate + D-Glyceraldehyde 3-phosphate <=> D-Fructose 1,6-bisphosphate. Reaction R01068 (PCC21_003370, PCC21_003380, PCC21_036860), as in step 4 of module M00001.
Step 8: D-Fructose 1,6-bisphosphate => D-Fructose 6-phosphate. D-Fructose 1,6-bisphosphate + H2O <=> D-Fructose 6-phosphate + Orthophosphate (R00762, EC 3.1.3.11). Catalysed by fructose-1,6-bisphosphatase II: PCC21_040520; fructose-1,6-bisphosphatase I: PCC21_037010.

Pyruvate oxidation, pyruvate => acetyl-CoA (module M00307, complete in this genome):
Step 1: Pyruvate + Thiamin diphosphate => 2-(alpha-Hydroxyethyl)thiamine diphosphate. Pyruvate + Thiamin diphosphate <=> 2-(alpha-Hydroxyethyl)thiamine diphosphate + CO2 (R00014, EC 1.2.4.1). Catalysed by pyruvate dehydrogenase E1 component: PCC21_035600.
Step 2: 2-(alpha-Hydroxyethyl)thiamine diphosphate + Enzyme N6-(lipoyl)lysine <=> [Dihydrolipoyllysine-residue acetyltransferase] S-acetyldihydrolipoyllysine + Thiamin diphosphate (R03270, EC 1.2.4.1). Catalysed by pyruvate dehydrogenase E1 component: PCC21_035600.
Step 3: [Dihydrolipoyllysine-residue acetyltransferase] S-acetyldihydrolipoyllysine <=> Acetyl-CoA + Enzyme N6-(dihydrolipoyl)lysine. Acetyl-CoA + Enzyme N6-(dihydrolipoyl)lysine <=> CoA + [Dihydrolipoyllysine-residue acetyltransferase] S-acetyldihydrolipoyllysine (R02569, EC 2.3.1.12). Catalysed by pyruvate dehydrogenase E2 component (dihydrolipoyllysine-residue acetyltransferase): PCC21_035590.
  Alternative to steps 1-3: Pyruvate => Acetyl-CoA. Pyruvate + CoA + NAD+ <=> Acetyl-CoA + CO2 + NADH + H+ (R00209, EC 1.2.1.104). Catalysed by pyruvate dehydrogenase E1 component: PCC21_035600; dihydrolipoyl dehydrogenase: PCC21_035580; pyruvate dehydrogenase E2 component (dihydrolipoyllysine-residue acetyltransferase): PCC21_035590. Alternatively: 2 Reduced ferredoxin + Acetyl-CoA + CO2 + 2 H+ <=> 2 Oxidized ferredoxin + Pyruvate + CoA (R01196, EC 1.2.7.1). Catalysed by pyruvate-ferredoxin/flavodoxin oxidoreductase: PCC21_007320. Alternatively: Pyruvate + CoA + Oxidized flavodoxin <=> Acetyl-CoA + CO2 + Reduced flavodoxin (R10866, EC 1.2.8.1). Catalysed by pyruvate-ferredoxin/flavodoxin oxidoreductase: PCC21_007320.
Step 4: Enzyme N6-(dihydrolipoyl)lysine <=> Enzyme N6-(lipoyl)lysine. Enzyme N6-(dihydrolipoyl)lysine + NAD+ <=> Enzyme N6-(lipoyl)lysine + NADH + H+ (R07618, EC 1.8.1.4). Catalysed by dihydrolipoyl dehydrogenase: PCC21_035580.

Further reactions:
  alpha-D-Glucose <=> beta-D-Glucose (R01602, EC 5.1.3.3). Catalysed by aldose 1-epimerase: PCC21_012970.
  beta-D-Glucose => beta-D-Glucose 6-phosphate. ATP + beta-D-Glucose <=> ADP + beta-D-Glucose 6-phosphate (R01600, EC 2.7.1.2). Catalysed by glucokinase: PCC21_013110.
  alpha-D-Glucose 6-phosphate <=> beta-D-Glucose 6-phosphate (R02739, EC 5.1.3.15, 5.3.1.9). Catalysed by glucose-6-phosphate 1-epimerase: PCC21_020250; glucose-6-phosphate isomerase: PCC21_037570.
  alpha-D-Glucose 6-phosphate <=> beta-D-Fructose 6-phosphate (R02740, EC 5.3.1.9). Catalysed by glucose-6-phosphate isomerase: PCC21_037570.
  Pyruvate <=> Phosphoenolpyruvate. ATP + Pyruvate + H2O <=> AMP + Phosphoenolpyruvate + Orthophosphate (R00199, EC 2.7.9.2). Catalysed by pyruvate, water dikinase: PCC21_025650.
  Acetate => Acetyl-CoA. ATP + Acetate + CoA <=> AMP + Diphosphate + Acetyl-CoA (R00235, EC 6.2.1.1). Catalysed by acetyl-CoA synthetase: PCC21_007190.
  Acetaldehyde <=> Acetate. Acetaldehyde + NADP+ + H2O <=> Acetate + NADPH + H+ (R00711, EC 1.2.1.-). Catalysed by aldehyde dehydrogenase: PCC21_000840.
  Ethanol <=> Acetaldehyde. Ethanol + NADP+ <=> Acetaldehyde + NADPH + H+ (R00746, EC 1.1.1.2). Catalysed by alcohol/geraniol dehydrogenase (NADP+): PCC21_030220; alcohol dehydrogenase (NADP+): PCC21_037230.
  Ethanol <=> Acetaldehyde. Ethanol + NAD+ <=> Acetaldehyde + NADH + H+ (R00754, EC 1.1.1.1). Catalysed by S-(hydroxymethyl)glutathione dehydrogenase / alcohol dehydrogenase: PCC21_016730; acetaldehyde dehydrogenase / alcohol dehydrogenase: PCC21_020430.
  D-Glucose 1-phosphate => alpha-D-Glucose. D-Glucose 1-phosphate + H2O <=> alpha-D-Glucose + Orthophosphate (R00947, EC 3.1.3.10). Catalysed by glucose-1-phosphatase: PCC21_000180.
  D-Glucose 1-phosphate <=> alpha-D-Glucose 6-phosphate (R00959, EC 5.4.2.2). Catalysed by phosphoglucomutase: PCC21_012430.
  D-Glucose => alpha-D-Glucose 6-phosphate. Protein N(pi)-phospho-L-histidine + D-Glucose <=> Protein histidine + alpha-D-Glucose 6-phosphate (R02738, EC 2.7.1.199). Catalysed by sugar PTS system EIIA component: PCC21_007950; glucose PTS system EIICB or EIICBA component: PCC21_026040; maltose/glucose PTS system EIICB component: PCC21_030560.
  Salicin => Salicin 6-phosphate. Protein N(pi)-phospho-L-histidine + Salicin <=> Protein histidine + Salicin 6-phosphate (R04394, EC 2.7.1.-). Catalysed by beta-glucoside (arbutin/salicin/cellobiose) PTS system EIICB component: PCC21_022180; sugar PTS system EIIA component: PCC21_007950.
  Salicin 6-phosphate => beta-D-Glucose 6-phosphate. Salicin 6-phosphate + H2O <=> Salicyl alcohol + beta-D-Glucose 6-phosphate (R05134, EC 3.2.1.86). Catalysed by 6-phospho-beta-glucosidase: PCC21_005610, PCC21_013570, PCC21_014800, PCC21_013830, PCC21_007640, PCC21_022170, PCC21_025450, PCC21_034700, PCC21_041690, PCC21_041940.
  Arbutin => Arbutin 6-phosphate. Protein N(pi)-phospho-L-histidine + Arbutin <=> Protein histidine + Arbutin 6-phosphate (R05132, EC 2.7.1.-). Catalysed by beta-glucoside (arbutin/salicin/cellobiose) PTS system EIICB component: PCC21_022180; sugar PTS system EIIA component: PCC21_007950.
  Arbutin 6-phosphate => beta-D-Glucose 6-phosphate. Arbutin 6-phosphate + H2O <=> Hydroquinone + beta-D-Glucose 6-phosphate (R05133, EC 3.2.1.86). Catalysed by 6-phospho-beta-glucosidase: PCC21_005610, PCC21_013570, PCC21_014800, PCC21_013830, PCC21_007640, PCC21_022170, PCC21_025450, PCC21_034700, PCC21_041690, PCC21_041940.

Modules complete in this genome:
  Glycolysis, core module involving three-carbon compounds (M00002)
  Gluconeogenesis, oxaloacetate => fructose-6P (M00003)
  Glycolysis (Embden-Meyerhof pathway), glucose => pyruvate (M00001)
  Pyruvate oxidation, pyruvate => acetyl-CoA (M00307)
